A KEGG organism pathway
Organism: Sporanaerobacter sp. UW_FK_SPOR1_1 (Prokaryotes > Bacteria > other Bacillota > Sporanaerobacter)
The steps and any description are KEGG's general ones. This genome's genes are matched to them by orthology.
Only part of this genome's gene assignments is listed here.

Reactions:
* L-Tyrosine <=> 3-(4-Hydroxyphenyl)pyruvate. L-Tyrosine + 2-Oxoglutarate <=> 3-(4-Hydroxyphenyl)pyruvate + L-Glutamate (R00734, EC 2.6.1.9). Catalysed by histidinol-phosphate aminotransferase: hisC (ACFWUA_06745).

This pathway is Tyrosine metabolism - Sporanaerobacter sp. UW_FK_SPOR1_1.
KEGG pathway spok00350
Class: Metabolism > Amino acid metabolism
